Pyrimidine salvage in Catalinimonas niigatensis NBRC 109829

Genome GCF_030506285.1 (Bacteroidota); 9 of 11 orthologous groups present.

- SsnA, Cytosine deaminase (COG0402; EC 3.5.4.1): PZB72_RS09800 (WP_302255784.1, 473 aa)
  cytosine + H2O + H(+) = uracil + NH4(+)
- Upp, Uracil phosphoribosyltransferase (COG0035; EC 2.4.2.9): PZB72_RS22935 (WP_302251072.1, 219 aa)
  UMP + diphosphate = 5-phospho-alpha-D-ribose 1-diphosphate + uracil
- PyrR, Uracil phosphoribosyltransferase (COG2065; EC 2.4.2.9): PZB72_RS09465 (WP_302255668.1, 177 aa), PZB72_RS21750 (WP_302250638.1, 184 aa)
  UMP + diphosphate = 5-phospho-alpha-D-ribose 1-diphosphate + uracil
- Udk, Uridine kinase (COG0572; EC 2.7.1.48): PZB72_RS17085 (WP_302249319.1, 209 aa)
  (1) uridine + ATP = UMP + ADP + H(+). (2) cytidine + ATP = CMP + ADP + H(+)
- NrdB, Ribonucleotide reductase beta subunit (COG0208; EC 1.17.4.1): PZB72_RS07790 (WP_302255190.1, 331 aa)
  a 2'-deoxyribonucleoside 5'-diphosphate + [thioredoxin]-disulfide + H2O = a ribonucleoside 5'-diphosphate + [thioredoxin]-dithiol
- NrdA, Ribonucleotide reductase alpha subunit (COG0209; EC 1.17.4.1): PZB72_RS07795 (WP_302255191.1, 807 aa), PZB72_RS24420 (WP_302251514.1, 600 aa)
  a 2'-deoxyribonucleoside 5'-diphosphate + [thioredoxin]-disulfide + H2O = a ribonucleoside 5'-diphosphate + [thioredoxin]-dithiol
- Tdk, Thymidine kinase (COG1435; EC 2.7.1.21): PZB72_RS13245 (WP_302256574.1, 209 aa)
  thymidine + ATP = dTMP + ADP + H(+)
- Udp, Uridine phosphorylase (COG2820; EC 2.4.2.3): PZB72_RS12515 (WP_302256430.1, 257 aa), PZB72_RS26515 (WP_302252257.1, 288 aa)
  uridine + phosphate = alpha-D-ribose 1-phosphate + uracil
- URH1, Pyrimidine-specific ribonucleoside hydrolase (COG1957; EC 3.2.2.8): PZB72_RS00745 (WP_302253440.1, 334 aa), PZB72_RS05030 (WP_302254390.1, 324 aa), PZB72_RS08560 (WP_302255413.1, 320 aa), PZB72_RS09815 (WP_302255789.1, 333 aa), PZB72_RS22100 (WP_302250766.1, 318 aa), PZB72_RS27045 (WP_302252453.1, 323 aa)
  a pyrimidine ribonucleoside + H2O = a pyrimidine nucleobase + D-ribose
Not found in this genome: Cdd (COG0295), DeoA (COG0213)
